Organism: Daucus carota subsp. Sativus
Source: CarrotCyc enzyme list, placed on PMN pathways by enzyme name (computationally predicted pathway/genome database)

Reactions in order:
1. L-fucopyranose + ATP => β-L-fucose 1-phosphate + ADP + H+ (EC 2.7.1.52)
   enzyme: L-fucokinase, encoded by DCAR_006981
2. H+ + β-L-fucose 1-phosphate + GTP => GDP-β-L-fucose + diphosphate (EC 2.7.7.30)
   enzyme: GDP-L-fucose pyrophosphorylase, encoded by DCAR_006981

Genes (1): DCAR_006981

Pathway name: GDP-L-fucose biosynthesis II (from L-fucose)

Identifier: PWY-6
Synonyms: GDP-L-fucose biosynthesis (salvage pathway)
Pathway class: GDP-sugar Biosynthesis
Evidence in the reference record: author statement, experimental
References: PMID 5704313

Summary (from the reference record of this pathway):
General Information: L-Fucose is an important monosaccharide found in a diverse array of organisms. It is a carbohydrate component of bacterial lipopolysaccharides, mammalian and plant glycoproteins (such as the human antigenic glycoproteins or glycolipids of erythrocyte membranes) and various plant cell wall polysaccharides. It is found in xyloglucans and rhamnogalacturonans I and II. Fucosylation is performed by fucosyltransferases which require the activated form GDP-L-fucose (GDP-Fuc) as the donor substrate. The formation of UDP-Fuc occurs via two routes: a) a salvage pathway leading to the formation of UDP-Fuc from free L-fucose (this pathway), and b) a de novo synthesis route from GDP-D-mannose (GDP-L-fucose biosynthesis I (from GDP-D-mannose)). In plants, biosynthesis of GDP-L-fucose is thought to occur mainly through de novo synthesis. The primary role of the sugar salvage pathways is presumed to be in the recycling of sugars derived from the turnover of macromolecules such as polysaccharides, galactolipids and proteoglycans, which have sugar components. Although the presence of GDP-L-fucose pyrophosphorylase activity in sycamore cell cultures and corn roots has been suggested [PMID 5704313, 646802] no enzyme of this pathway have yet been described in plants.
